Organism: Luminiphilus syltensis NOR5-1B. Proteins placed by automatic annotation (unreviewed entries).

Member: dTDP-4-dehydrorhamnose reductase (EC 1.1.1.133). Genes: rfbD (NOR51B_2605, B8KUL0), NOR51B_1245 (B8KWJ3)
  dTDP-beta-L-rhamnose + NADP(+) = dTDP-4-dehydro-beta-L-rhamnose + NADPH + H(+) [RHEA:21796]

Pathway: LPS O-antigen biosynthesis (bacterial outer membrane biogenesis) in Luminiphilus syltensis NOR5-1B.
